L-threonine degradation via oxydo-reductase pathway in Altererythrobacter ishigakiensis

Class: Amino-acid degradation. Proteins placed by automatic annotation (unreviewed entries).

Sub-pathway: glycine from L-threonine
Step 2 of 2: glycine C-acetyltransferase (EC 2.3.1.29). Genes: kbl (JN10_1189, A0A562UV79)
  glycine + acetyl-CoA = (2S)-2-amino-3-oxobutanoate + CoA [RHEA:20736]
